Pyridoxal phosphate biosynthesis in Candidatus Profftia tarda

Genome GCF_904848675.1 (Gammaproteobacteria); 2 of 8 orthologous groups present.

- dxs, Deoxyxylulose-5-phosphate synthase (COG1154; EC 2.2.1.7): KTT71_RS02950 (WP_216782360.1, 619 aa)
- pdxK, Pyridoxal/pyridoxine/pyridoxamine kinase (COG2240; EC 2.7.1.35): KTT71_RS00385 (WP_216782520.1, 286 aa)
Not found in this genome: PdxB (COG1052), pdxA (COG1995), pdxJ (COG0854), pdxH (COG0259), SNZ1 (COG0214), SNZ2 (COG0311)
